Virion - Hepatitis viruses - Opisthocomus hoazin (hoatzin)
KEGG pathway oha03272
Organism: Opisthocomus hoazin (hoatzin) (Eukaryotes > Animals > Birds > other Neoaves)
The steps and any description are KEGG's general ones. This genome's genes are matched to them by orthology.
Class: Genetic Information Processing > Information processing in viruses

## Genes
SLC10A1 (104326963): LOW QUALITY PROTEIN: sodium/bile acid cotransporter [K14341]
EGFR (104337164): LOW QUALITY PROTEIN: epidermal growth factor receptor [K04361; EC 2.7.10.1]
SCARB1 (104327600): scavenger receptor class [K13885]
CD81 (104330161): CD81 antigen [K06508]
CLDN1 (104326850): claudin-1 isoform X1 [K06087]
CLDN16 (104326851): claudin-16 [K06087]
CLDN14 (104327717): claudin-14 [K06087]
104328338: claudin-8-like [K06087]
104328357: claudin-8-like [K06087]
104328941: claudin-19-like [K06087]
CLDN2 (104329530): claudin-2 [K06087]
CLDN20 (104330821): claudin-20 [K06087]
CLDN12 (104330899): claudin-12 [K06087]
104332997: claudin-16-like [K06087]
CLDN19 (104332998): claudin-19 [K06087]
104334125: claudin-22-like [K06087]
104334126: LOW QUALITY PROTEIN: claudin-22-like [K06087]
CLDN11 (104334404): claudin-11 [K06087]
CLDN18 (104335075): claudin-18 isoform X1 [K06087]
CLDN10 (104336514): claudin-10 [K06087]
CLDN34 (104337548): claudin-4 [K06087]
104338467: claudin-4-like [K06087]
CD9 (104333024): CD9 antigen [K06460]
LAMP2 (104329552): lysosome-associated membrane glycoprotein 2 [K06528]
LAMP1 (104332634): lysosome-associated membrane glycoprotein 1 [K06528]
DPP4 (104329052): dipeptidyl peptidase 4 [K01278; EC 3.4.14.5]
PDCD6IP (104328657): LOW QUALITY PROTEIN: programmed cell death 6-interacting protein [K12200]
IST1 (104339227): IST1 homolog isoform X1 [K19476]
CHMP1B (104332251): charged multivesicular body protein 1b [K12197]
CHMP4B (104330776): charged multivesicular body protein 4b [K12194]
CHMP7 (104338554): charged multivesicular body protein 7 [K15053]
VPS4B (104331220): vacuolar protein sorting-associated protein 4B [K12196]
EPCAM (104331980): epithelial cell adhesion molecule [K06737]
TSG101 (104330110): tumor susceptibility gene 101 protein [K12183]
